# Pentose phosphate pathway - Bacillus rossius redtenbacheri
KEGG pathway bror00030
Organism: Bacillus rossius redtenbacheri (Eukaryotes > Animals > Insects > other Insecta)
Projected from a reference pathway through KEGG orthologs, so not all of it need apply to this organism.
Class: Metabolism > Carbohydrate metabolism

[Pentose phosphate pathway (Pentose phosphate cycle) (module M00004, complete in this genome)]
1) beta-D-Glucose 6-phosphate => D-Glucono-1,5-lactone 6-phosphate. beta-D-Glucose 6-phosphate + NADP+ <=> D-Glucono-1,5-lactone 6-phosphate + NADPH + H+ (R02736, EC 1.1.1.363, 1.1.1.49). Catalysed by glucose-6-phosphate 1-dehydrogenase: Zw (134537902). Alternatively: beta-D-Glucose 6-phosphate + NAD+ <=> D-Glucono-1,5-lactone 6-phosphate + NADH + H+ (R10907, EC 1.1.1.363). Catalysed by glucose-6-phosphate 1-dehydrogenase: Zw.
2) D-Glucono-1,5-lactone 6-phosphate => 6-Phospho-D-gluconate. D-Glucono-1,5-lactone 6-phosphate + H2O <=> 6-Phospho-D-gluconate (R02035, EC 3.1.1.31). Catalysed by 6-phosphogluconolactonase: 134541083.
3) 6-Phospho-D-gluconate => D-Ribulose 5-phosphate. 6-Phospho-D-gluconate + NADP+ <=> D-Ribulose 5-phosphate + CO2 + NADPH + H+ (R01528, EC 1.1.1.44). Catalysed by 6-phosphogluconate dehydrogenase: Pgd (134541280). Alternatively: 6-Phospho-D-gluconate + NAD+ <=> D-Ribulose 5-phosphate + CO2 + NADH + H+ (R10221, EC 1.1.1.343). Catalysed by 6-phosphogluconate dehydrogenase: Pgd.
4) D-Ribulose 5-phosphate <=> D-Xylulose 5-phosphate (R01529, EC 5.1.3.1). Catalysed by ribulose-phosphate 3-epimerase: Rpe (134528439).
5) From the product of step 3: D-Ribulose 5-phosphate <=> D-Ribose 5-phosphate. D-Ribose 5-phosphate <=> D-Ribulose 5-phosphate (R01056, EC 5.3.1.6). Catalysed by ribose 5-phosphate isomerase A: Rpi (134535594).
6) D-Ribose 5-phosphate + D-Xylulose 5-phosphate <=> Sedoheptulose 7-phosphate + D-Glyceraldehyde 3-phosphate. Sedoheptulose 7-phosphate + D-Glyceraldehyde 3-phosphate <=> D-Ribose 5-phosphate + D-Xylulose 5-phosphate (R01641, EC 2.2.1.1). Catalysed by transketolase: 134528529.
7) Sedoheptulose 7-phosphate + D-Glyceraldehyde 3-phosphate <=> D-Erythrose 4-phosphate + D-Fructose 6-phosphate (R08575, EC 2.2.1.2). Catalysed by transaldolase: Taldo (134536743).
8) D-Erythrose 4-phosphate + D-Xylulose 5-phosphate <=> D-Fructose 6-phosphate + D-Glyceraldehyde 3-phosphate. D-Fructose 6-phosphate + D-Glyceraldehyde 3-phosphate <=> D-Erythrose 4-phosphate + D-Xylulose 5-phosphate (R01067, EC 2.2.1.1). Catalysed by transketolase: 134528529.
9) D-Fructose 6-phosphate <=> alpha-D-Glucose 6-phosphate. alpha-D-Glucose 6-phosphate <=> D-Fructose 6-phosphate (R13199, EC 5.3.1.9). Catalysed by glucose-6-phosphate isomerase: 134539324, 134539390, 134539691.
10) alpha-D-Glucose 6-phosphate <=> beta-D-Glucose 6-phosphate (R02739, EC 5.3.1.9). Catalysed by glucose-6-phosphate isomerase: 134539324, 134539390, 134539691.

[Further reactions]
* D-Fructose 6-phosphate => D-Fructose 1,6-bisphosphate. ATP + D-Fructose 6-phosphate <=> ADP + D-Fructose 1,6-bisphosphate (R00756, EC 2.7.1.11). Catalysed by 6-phosphofructokinase 1: Pfk (134529313), 134542640.
* D-Fructose 1,6-bisphosphate <=> D-Glyceraldehyde 3-phosphate. D-Fructose 1,6-bisphosphate <=> Glycerone phosphate + D-Glyceraldehyde 3-phosphate (R01068, EC 4.1.2.13). Catalysed by fructose-bisphosphate aldolase, class I: 134529038, 134531010, 134537603.
* D-Ribose 5-phosphate <=> 5-Phospho-alpha-D-ribose 1-diphosphate. ATP + D-Ribose 5-phosphate <=> AMP + 5-Phospho-alpha-D-ribose 1-diphosphate (R01049, EC 2.7.6.1). Catalysed by ribose-phosphate pyrophosphokinase: Prps (134539334).
* D-Fructose 1,6-bisphosphate => D-Fructose 6-phosphate. D-Fructose 1,6-bisphosphate + H2O <=> D-Fructose 6-phosphate + Orthophosphate (R00762, EC 3.1.3.11). Catalysed by fructose-1,6-bisphosphatase I: fbp (134527316).
* alpha-D-Glucose 6-phosphate <=> beta-D-Fructose 6-phosphate (R02740, EC 5.3.1.9). Catalysed by glucose-6-phosphate isomerase: 134539324, 134539390, 134539691.
* D-Glycerate => 2-Phospho-D-glycerate. D-Glycerate + ATP <=> 2-Phospho-D-glycerate + ADP (R08572, EC 2.7.1.165). Catalysed by glycerate 2-kinase: 134541990.
* D-Glucose => D-Glucono-1,5-lactone. D-Glucose + Quinone <=> D-Glucono-1,5-lactone + Hydroquinone (R00305, EC 1.1.5.9). Catalysed by glucose 1-dehydrogenase (FAD, quinone): 134528912, Gld (134529961), 134535853, 134541714, 134542192, 134542264.
* D-Glucono-1,5-lactone => D-Gluconic acid. D-Glucono-1,5-lactone + H2O <=> D-Gluconic acid (R01519, EC 3.1.1.17). Catalysed by gluconolactonase: 134535400, 134535588, 134542004, 134542009, 134542312.
* D-Ribose <=> D-Ribose 5-phosphate. ATP + D-Ribose <=> ADP + D-Ribose 5-phosphate (R01051, EC 2.7.1.15). Catalysed by ribokinase: 134535420.
* alpha-D-Ribose 1-phosphate <=> D-Ribose 5-phosphate (R01057, EC 5.4.2.2, 5.4.2.7). Catalysed by phosphoglucomutase: Pgm1 (134536237); phosphoglucomutase / phosphopentomutase: Pgm2a (134541468).
* Sedoheptulose => Sedoheptulose 7-phosphate. ATP + Sedoheptulose <=> ADP + Sedoheptulose 7-phosphate (R01844, EC 2.7.1.14). Catalysed by sedoheptulokinase: 134530559.
* 2-Deoxy-D-ribose 1-phosphate <=> 2-Deoxy-D-ribose 5-phosphate (R02749, EC 5.4.2.7). Catalysed by phosphoglucomutase / phosphopentomutase: Pgm2a.
* 2-Deoxy-D-ribose 5-phosphate <=> D-Glyceraldehyde 3-phosphate. 2-Deoxy-D-ribose 5-phosphate <=> D-Glyceraldehyde 3-phosphate + Acetaldehyde (R01066, EC 4.1.2.4). Catalysed by deoxyribose-phosphate aldolase: Dera (134530899).
* Deoxyribose <=> 2-Deoxy-D-ribose 5-phosphate. 2-Deoxy-D-ribose 5-phosphate + ADP <=> Deoxyribose + ATP (R02750, EC 2.7.1.15). Catalysed by ribokinase: 134535420.

[Modules complete in this genome]
* Pentose phosphate pathway (Pentose phosphate cycle) (M00004)
* PRPP biosynthesis, ribose-5P => PRPP (M00005)
* Pentose phosphate pathway, oxidative phase, glucose-6P => ribulose-5P (M00006)
* Pentose phosphate pathway, non-oxidative phase, fructose-6P => ribose-5P (M00007)
